Clusters of the STRING functional association network
Organism: Drosophila melanogaster
Each line gives the genes, then the name.

su(sable), snama, Ssu72, CG3515, Clp, Wdr33, Sym, Fip1, CstF64, Cpsf73, Cpsf100, CstF50, cbc, Cpsf160, Pcf11, su(f), hrg -> mRNA cleavage factor complex, and COMPASS component Swd2/WDR82
snama, Ssu72, CG3515, Clp, Wdr33, Sym, Fip1, CstF64, Cpsf73, Cpsf160, hrg -> mRNA cleavage and polyadenylation specificity factor complex, and COMPASS component Swd2/WDR82
Clp, Wdr33, Fip1, CstF64, Cpsf73, Cpsf160 -> mRNA cleavage and polyadenylation specificity factor complex
su(sable), Cpsf100, CstF50, cbc, Pcf11, su(f) -> mRNA cleavage factor complex
IntS4, IntS1, IntS10, IntS2, IntS9, defl, IntS14, CG5274, CG5181, omd, asun, IntS12, IntS11, IntS8, IntS3, IntS6, CG42374 -> Integrator complex
IntS4, IntS1, IntS10, IntS2, IntS9, defl, omd, IntS12, IntS11, IntS8, IntS3, IntS6 -> Integrator complex
IntS4, IntS1, IntS9, defl, omd, IntS11, IntS3 -> Integrator complex
CG10343, CG6195, CG5515, 128up, CG8635 -> GTP1/OBG, conserved site, and ZC3H15/TMA46 family, C-terminal
CG9018, Rai1, CG13251, Rat1, cuff, CG34323, CG4266, CG7504, CG42337, CG13931, CG15160 -> Mixed, incl. CID domain, and RAI1-like
CG9018, Rai1, Rat1, cuff, CG15160 -> RAI1-like, and Regulation of nuclear pre-mRNA domain-containing protein 1A/B
CG34323, CG4266, CG7504, CG42337, CG13931 -> Termination of RNA polymerase II transcription, and Forkhead-associated (FHA) domain
nonA, Pep, ZC3H3, Pabp2, swm -> Regulation of mRNA polyadenylation, and Cip1-interacting zinc finger protein
Pbp95, Pbp45, Pbp49, CG34045, yata -> Bent DNA binding, and Snake toxin-like superfamily
CG11342, mRNA-cap, Rnmt, aft, CG6379 -> mRNA capping
CG5062, Alp11, alpha-Est4, CG8516, CG12520, CG5793 -> Mixed, incl. Cilia- and flagella-associated protein 45, and Acetylpyruvate hydrolase activity
Rbf, mip130, dwg, comr, pita, bab2, CG2199, aly, Dpy-30L2, CG8924, CG18628, CG32371, CTCF, Elba3, Bsg25A, Elba2, pzg, tomb, Dref, kmg, Ibf1, Ibf2, topi, Cp190, Rbf2, CG3517, mod(mdg4), l(3)mbt, ZIPIC, mip40, BEAF-32, Dp, Cpr47Ee, Mlf, Myb, Clamp, wuc, mip120, su(Hw), PSR, Topors, Trl, fs(1)h, Strica, lin-52, cg, CG45073, CG45072, E2f1, Chro, E2f2 -> Mixed, incl. Chromatin insulator sequence binding, and Myb complex
dwg, pita, bab2, CG2199, Dpy-30L2, CG8924, CTCF, Elba3, Bsg25A, Elba2, pzg, Dref, Ibf1, Ibf2, Cp190, mod(mdg4), ZIPIC, BEAF-32, Cpr47Ee, Mlf, Clamp, su(Hw), PSR, Topors, Trl, fs(1)h, cg, Chro -> Mixed, incl. Chromatin insulator sequence binding, and P-TEFb complex binding
dwg, Dpy-30L2, CTCF, Elba3, Bsg25A, Elba2, pzg, Dref, Ibf1, Ibf2, Cp190, mod(mdg4), ZIPIC, BEAF-32, Mlf, Clamp, su(Hw), Topors, Trl, Chro -> Mixed, incl. Chromatin insulator sequence binding, and Chromatin silencing complex
dwg, CTCF, Elba3, Bsg25A, Elba2, Ibf1, Ibf2, Cp190, mod(mdg4), ZIPIC, su(Hw), Topors, Trl -> Heterochromatin boundary formation, and Meiotic chromosome condensation
CTCF, Cp190, mod(mdg4), su(Hw), Topors, Trl -> POZ domain binding, and Maintenance of DNA repeat elements
Elba3, Bsg25A, Elba2, Ibf1, Ibf2, ZIPIC -> Heterochromatin boundary formation
pita, bab2, CG2199, CG8924, Cpr47Ee, cg -> Mixed, incl. Minor groove of adenine-thymine-rich DNA binding, and DNA binding HTH domain, Psq-type
Rbf, mip130, comr, aly, CG18628, CG32371, tomb, kmg, topi, Rbf2, CG3517, l(3)mbt, mip40, Dp, Myb, wuc, mip120, Strica, lin-52, CG45073, CG45072, E2f1, E2f2 -> Mixed, incl. Myb complex, and Positive regulation of transcription involved in meiotic cell cycle
Rbf, mip130, comr, aly, tomb, kmg, topi, Rbf2, l(3)mbt, mip40, Dp, Myb, wuc, mip120, Strica, lin-52, E2f1, E2f2 -> Myb complex, and Positive regulation of transcription involved in meiotic cell cycle
Rbf, mip130, Rbf2, l(3)mbt, mip40, Dp, Myb, mip120, lin-52, E2f1, E2f2 -> Myb complex
mip130, mip40, Myb, mip120, lin-52 -> Myb complex
comr, aly, tomb, kmg, topi, wuc -> Positive regulation of transcription involved in meiotic cell cycle, and DRM complex
eIF4E7, eIF3g1, eIF2Bbeta, eIF3k, eIF2Bdelta, eIF1, eIF3e, eIF2beta, eIF3l, eIF4E3, eIF4E5, eIF3f1, eIF3h, eIF3i, eIF3d2, eIF3g2, eIF2Balpha, eIF3f2, pAbp, eIF3b, CG8963, eIF2Bgamma, eIF3m, eIF3j, 4E-T, eIF3d1, eIF5, eIF2Bepsilon, eIF4G1, eIF4B, eIF4EHP, eIF4E6, eIF4A, eIF5B, NAT1, eIF2gamma, eIF3c, eIF2alpha, eIF4H1, eIF1A, eIF4G2, eIF3a -> Initiation factor
CG18628, CG32371, CG3517, CG45073, CG45072 -> Mixed, incl. EB1-like C-terminal motif, and DM4/DM12 family
eIF3g1, eIF2Bbeta, eIF3k, eIF2Bdelta, eIF1, eIF3e, eIF2beta, eIF3l, eIF3f1, eIF3h, eIF3i, eIF3d2, eIF3g2, eIF2Balpha, eIF3f2, eIF3b, eIF2Bgamma, eIF3m, eIF3j, eIF3d1, eIF5, eIF2Bepsilon, eIF5B, eIF2gamma, eIF3c, eIF2alpha, eIF1A, eIF3a -> Initiation factor
sov, CG2129, HP5, HipHop, CG7692, ver, vers, CG8108, HP4, HP6, Daxx, CG16972, E(var)3-9, HP1e, Su(var)3-7, Odj, HP1c, cav, BRWD3, XNP, CG1815, ADD1, wde, egg, woc, CG30403, moi, tea, Ank2, CG43200, HP1b, CG1737, Tgs1, CG14464 -> Mixed, incl. Chromosome, telomeric region, and Pericentric heterochromatin
CG2129, HP5, CG8108, HP4, HP6, Daxx, CG16972, HP1e, Su(var)3-7, HP1c, BRWD3, XNP, ADD1, wde, egg, woc, HP1b, CG14464 -> Mixed, incl. Chromo shadow domain, and PKMTs methylate histone lysines
CG8108, Daxx, CG16972, Su(var)3-7, HP1c, BRWD3, XNP, ADD1, wde, egg, woc, HP1b, CG14464 -> Mixed, incl. PKMTs methylate histone lysines, and Chromo domain subgroup
Su(var)3-7, HP1c, wde, egg, woc, HP1b, CG14464 -> Mixed, incl. PKMTs methylate histone lysines, and Chromo domain subgroup
eIF3g1, eIF3k, eIF1, eIF3e, eIF3l, eIF3f1, eIF3h, eIF3i, eIF3d2, eIF3g2, eIF3f2, eIF3b, eIF3m, eIF3j, eIF3d1, eIF5, eIF5B, eIF3c, eIF1A, eIF3a -> Eukaryotic translation initiation factor 3 complex
CG8108, Daxx, CG16972, BRWD3, XNP, ADD1 -> Mixed, incl. ATPase ARIP4-like, and Cip1-interacting zinc finger protein
CG2129, HP5, HP4, HP6, HP1e -> Chromo shadow domain, and Chromocenter
sov, HipHop, CG7692, ver, vers, E(var)3-9, Odj, cav, CG1815, CG30403, moi, tea, Ank2, CG43200, CG1737, Tgs1 -> Mixed, incl. Telomere cap complex, and Ankyrin, UPA domain
sov, CG7692, E(var)3-9, CG1815, CG30403, CG1737 -> Mixed, incl. Lysine-acetylated histone binding, and HDACs deacetylate histones
eIF3g1, eIF3k, eIF3e, eIF3l, eIF3f1, eIF3h, eIF3i, eIF3b, eIF3m, eIF3j, eIF3d1, eIF3c, eIF3a -> Eukaryotic translation initiation factor 3 complex
